Riboflavin biosynthesis in Ascobolus immersus RN42

Class: Cofactor biosynthesis. Proteins placed by automatic annotation (unreviewed entries).

Sub-pathway: 2-hydroxy-3-oxobutyl phosphate from D-ribulose 5-phosphate
Step 1 of 1: 3,4-dihydroxy-2-butanone-4-phosphate synthase (EC 4.1.99.12). Genes: BJ508DRAFT_215554 (A0A3N4HK66)
  D-ribulose 5-phosphate = (2S)-2-hydroxy-3-oxobutyl phosphate + formate + H(+) [RHEA:18457]

Sub-pathway: riboflavin from 2-hydroxy-3-oxobutyl phosphate and 5-amino-6-(D-ribitylamino)uracil
Step 1 of 2: 6,7-dimethyl-8-ribityllumazine synthase (EC 2.5.1.78). Genes: BJ508DRAFT_413564 (A0A3N4IBA8)
  (2S)-2-hydroxy-3-oxobutyl phosphate + 5-amino-6-(D-ribitylamino)uracil = 6,7-dimethyl-8-(1-D-ribityl)lumazine + phosphate + 2 H2O + H(+) [RHEA:26152]
